EMBL GEMs Microbacterium chocolatum SIT 101: Alternate Carbon Metabolism
Organism: Microbacterium chocolatum SIT 101
82 reactions and 68 genes.
The model file names no subsystems; reactions are grouped by the subsystem or pathway that their identifiers have in BiGG, VMH, KEGG or MetaCyc, so a group may be only a fragment of its pathway.

- (S)-Propane-1,2-diol [extracellular space] <-> (S)-Propane-1,2-diol [cytosol]. S-Propane-1,2-diol facilitated transport, no gene assigned.
- H2O + 2-Hydroxyhepta-2-4-dienedioate -> 2,4-Dihydroxyhept-2-enedioate in the cytosol. 2hh24dd hydratase, encoded by WP_053549000.1.
- 2,4-Dihydroxyhept-2-enedioate -> Pyruvate + Succinic semialdehyde in the cytosol. 2,4-dihydroxyhept-2-ene-1,7-dioic acid aldolase (EC 4.1.2.52), encoded by WP_053548999.1.
- Methylisocitrate <-> Pyruvate + Succinate in the cytosol. Methylisocitrate lyase (EC 4.1.3.30), encoded by prpB.
- 5-Dehydro-D-gluconate + H+ + NADPH <-> D-Gluconate + NADP+ in the cytosol. 5-dehydro-D-gluconate reductase (EC 1.1.1.69), encoded by WP_053548729.1.
- ATP + D-Gluconate -> 6-Phospho-D-gluconate + ADP + H+ in the cytosol. Gluconokinase (EC 2.7.1.12), encoded by WP_082334777.1.
- N-Acetyl-D-glucosamine 6-phosphate + H2O -> Acetate + D-Glucosamine 6-phosphate in the cytosol. N-acetylglucosamine-6-phosphate deacetylase (EC 3.5.1.25), encoded by WP_082334754.1.
- Methanol + NAD+ <-> Formaldehyde + H+ + NADH in the cytosol. Alcohol dehydrogenase (methanol) (EC 1.1.1.244), no gene assigned.
- H2O + NADP+ + Propanal -> 2 H+ + NADPH + Propionate (n-C3:0) in the cytosol. Aldehyde dehydrogenase (propanal, NADP), encoded by exaC.
- ATP + CoA + Propionate (n-C3:0) -> ADP + Phosphate + Propanoyl-CoA in the cytosol. Acetate-CoA ligase (ADP-forming) (EC 6.2.1.13), encoded by WP_053546941.1.
- H2O + Oxaloacetate + Propanoyl-CoA -> 2-Methylcitrate + CoA + H+ in the cytosol. 2-methylcitrate synthase (EC 2.3.3.5), no gene assigned.
- 2-Methylcitrate -> Cis-2-Methylaconitate + H2O in the cytosol. 2-methylcitrate dehydratase (EC 4.2.1.79), encoded by WP_053547023.1.
- Cis-2-Methylaconitate + H2O <-> Methylisocitrate in the cytosol. 2-methylisocitrate dehydratase (EC 4.2.1.99), no gene assigned.
- 2-Oxobutanoate + CoA + Ferredoxin (oxidized form 4:2) <-> CO2 + H+ + Propanoyl-CoA + Ferredoxin (reduced form 4:2) in the cytosol. Pyruvate synthase, no gene assigned.
- Butanal + H2O + Ferredoxin (oxidized form 4:2) <-> Butyrate (n-C4:0) + 3 H+ + Ferredoxin (reduced form 4:2) in the cytosol. Butyraldehyde:ferredoxin oxidoreductase, no gene assigned.
- 3-Methyl-2-oxobutanoate + CoA + Ferredoxin (oxidized form 4:2) <-> CO2 + H+ + Isobutyryl-CoA + Ferredoxin (reduced form 4:2) in the cytosol. 3-methyl-2-oxobutanoate dehydrogenase (ferredoxin), no gene assigned.
- (S)-3-Methyl-2-oxopentanoate + CoA + Ferredoxin (oxidized form 4:2) <-> CO2 + H+ + 2-Methylbutanoyl-CoA + Ferredoxin (reduced form 4:2) in the cytosol. 3-methyl-2-oxopentanoate dehydrogenase (ferredoxin), no gene assigned.
- Butanal + H2O + NAD+ -> Butyrate (n-C4:0) + 2 H+ + NADH in the cytosol. Aldehyde dehydrogenase (butanal, NAD), encoded by WP_053549002.1.
- Allantoate + 2 H+ + 2 H2O -> CO2 + 2 Ammonium + (-)-Ureidoglycolate in the cytosol. Allantoate amidohydrolase (EC 3.5.3.9), encoded by WP_082334533.1.
- L-Arabinose <-> L-Ribulose in the cytosol. L-arabinose isomerase (EC 5.3.1.4), encoded by WP_053548843.1.
- ATP + L-Ribulose -> ADP + H+ + L-Ribulose 5-phosphate in the cytosol. L-ribulokinase (L-ribulose) (EC 2.7.1.16), encoded by WP_053547077.1 or WP_053548844.1.
- L-Ribulose 5-phosphate <-> D-Xylulose 5-phosphate in the cytosol. L-ribulose-phosphate 4-epimerase (EC 5.1.3.4), encoded by WP_053548872.1.
- L-Arginine + H2O -> L-Citrulline + Ammonium in the cytosol. Arginine deiminase (EC 3.5.3.6), encoded by WP_082334595.1.
- H2O + 6pgg c -> D-Glucose 6-phosphate + D-Glucose in the cytosol. 6-phospho-beta-glucosidase, encoded by WP_053549052.1.
- D-Glucose 1-phosphate <-> D-Glucose 6-phosphate in the cytosol. Phosphoglucomutase (EC 5.4.2.5), encoded by WP_053547112.1.
- D-Glucose 6-phosphate + UDPglucose -> H+ + Alpha,alpha'-Trehalose 6-phosphate + UDP in the cytosol. Alpha,alpha-trehalose-phosphate synthase (UDP-forming) (EC 2.4.1.15), encoded by WP_053548375.1.
- H2O + Alpha,alpha'-Trehalose 6-phosphate -> D-Glucose 6-phosphate + D-Glucose in the cytosol. Trehalose-6-phosphate hydrolase (EC 3.2.1.93), encoded by WP_064319197.1.
- D-Glucose <-> D-Fructose in the cytosol. Xylose isomerase (EC 5.3.1.5), encoded by WP_064319259.1.
- ATP + D-Fructose -> ADP + D-Fructose 6-phosphate + H+ in the cytosol. Hexokinase (D-fructose:ATP) (EC 2.7.1.4), encoded by WP_053548871.1 or WP_064319132.1.
- D-Fructose 6-phosphate + H2O -> D-Fructose + Phosphate in the cytosol. D-fructose 6-phosphate phosphatase, encoded by WP_053548976.1.
- D-Mannitol 1-phosphate + NAD+ <-> D-Fructose 6-phosphate + H+ + NADH in the cytosol. Mannitol-1-phosphate 5-dehydrogenase (EC 1.1.1.17), encoded by WP_053547761.1.
- D-Mannose 6-phosphate <-> D-Fructose 6-phosphate in the cytosol. Mannose-6-phosphate isomerase (EC 5.3.1.8), encoded by WP_053546508.1 or WP_053546741.1 or WP_053547720.1.
- H2O + Alpha,alpha'-Trehalose 6-phosphate -> Phosphate + Trehalose in the cytosol. Trehalose-phosphatase (EC 3.1.3.12), encoded by WP_053547858.1 and WP_053548374.1.
- Trehalose <-> Maltose in the cytosol. Maltose trehalose isomerase (EC 5.4.99.16), encoded by WP_053548862.1.
- H2O + Cyclic diguanosine monophosphate -> H+ + 5-Phosphoguanylyl(3->5)guanosine in the cytosol. 3,5-cyclic-nucleotide phosphodiesterase, encoded by KZC50_RS09450 or WP_082334762.1.
- H2O + Sucrose 6-phosphate -> D-Fructose + D-Glucose 6-phosphate in the cytosol. Beta-fructofuranosidase (EC 3.2.1.26), no gene assigned.
- Formyl-CoA + Oxalate <-> Formate + Oxalyl-CoA in the cytosol. Formyl-CoA Transferase (EC 2.8.3.16), encoded by WP_053546493.1.
- ATP + D-Fructose 1-phosphate -> ADP + D-Fructose 1,6-bisphosphate + H+ in the cytosol. Fructose-1-phosphate kinase (EC 2.7.1.56), encoded by WP_053548360.1.
- H2O + Melibiose -> D-Galactose + D-Glucose in the cytosol. A-galactosidase (melibiose) (EC 3.2.1.22), encoded by WP_053548089.1 or WP_064319470.1.
- ATP + D-Galactose <-> ADP + Alpha-D-Galactose 1-phosphate + H+ in the cytosol. Galactokinase (EC 2.7.1.6), encoded by WP_053547095.1.
- H+ + Hydroxypyruvate + NADH -> (R)-Glycerate + NAD+ in the cytosol. Hydroxypyruvate reductase (NADH) (EC 1.1.1.81), encoded by WP_053546491.1 or WP_082334521.1 or WP_082334567.1.
- H+ + Hydroxypyruvate + NADPH -> (R)-Glycerate + NADP+ in the cytosol. Hydroxypyruvate reductase (NADPH) (EC 1.1.1.81), encoded by WP_082334567.1.
- 5-Dehydro-D-gluconate + H+ + NADH <-> L-Idonate + NAD+ in the cytosol. L-idonate 5-dehydrogenase (EC 1.1.1.366), encoded by WP_053548728.1.
- 5-Dehydro-D-gluconate + H+ + NADPH -> L-Idonate + NADP+ in the cytosol. L-indonate 5-dehydrogenase (NADP) (EC 1.1.1.264), encoded by WP_053548728.1.
- Myo-Inositol + NADP+ <-> H+ + NADPH + 2-Inosose in the cytosol. Ketoinositol reductase, encoded by WP_053546666.1.
- H2O + Lactose -> D-Galactose + D-Glucose in the cytosol. B-galactosidase (EC 3.2.1.23), encoded by WP_064319145.1.
- H2O + Maltoheptaose -> D-Glucose + Maltohexaose in the cytosol. Maltodextrin glucosidase (maltoheptaose) (EC 3.2.1.20), encoded by WP_064319197.1 or WP_064319470.1.
- H2O + Maltohexaose -> D-Glucose + Maltopentaose in the cytosol. Maltodextrin glucosidase (maltohexaose) (EC 3.2.1.20), encoded by WP_064319197.1 or WP_064319470.1.
- H2O + Maltopentaose -> D-Glucose + Maltotetraose in the cytosol. Maltodextrin glucosidase (maltopentaose) (EC 3.2.1.74), encoded by WP_064319197.1 or WP_064319470.1.
- H2O + Maltotetraose -> D-Glucose + Maltotriose in the cytosol. Maltodextrin glucosidase (maltotetraose), encoded by WP_064319197.1 or WP_064319470.1.
- H2O + Maltotriose -> D-Glucose + Maltose in the cytosol. Maltodextrin glucosidase (maltotriose) (EC 3.2.1.20), encoded by WP_064319197.1 or WP_064319470.1.
- H2O + 2-Oxopent-4-enoate -> 4-Hydroxy-2-oxopentanoate in the cytosol. 2-oxopent-4-enoate hydratase (EC 4.2.1.80), encoded by WP_053549000.1.
- H+ + NADPH + O2 + Phenylacetyl-CoA -> H2O + NADP+ + Ring 1,2-epoxyphenylacetyl-CoA in the cytosol. Ring 1,2-phenylacetyl-CoA epoxidase (NADPH), no gene assigned.
- Ring 1,2-epoxyphenylacetyl-CoA <-> 2-oxepin-2(3H)-ylideneacetyl-CoA in the cytosol. Ring 1,2-epoxyphenylacetyl-CoA isomerase (oxepin-CoA forming), encoded by WP_064319489.1.
- 2-oxepin-2(3H)-ylideneacetyl-CoA + 2 H2O + NADP+ -> 3-oxo-5,6-dehydrosuberyl-CoA + 2 H+ + NADPH in the cytosol. Oxepin-CoA hydrolase/ 3-oxo-5,6-dehydrosuberyl-CoA semialdehyde dehydrogenase (NADP+), encoded by WP_053547371.1.
- 3-oxo-5,6-dehydrosuberyl-CoA + CoA -> 2,3-dehydroadipyl-CoA + Acetyl-CoA in the cytosol. 3-oxo-5,6-dehydrosuberyl-CoA thiolase (EC 2.3.1.223), encoded by WP_053548850.1 and WP_064319489.1.
- 2,3-dehydroadipyl-CoA + H2O <-> (3S)-3-Hydroxyadipyl-CoA in the cytosol. 2,3-dehydroadipyl-CoA hydratase (EC 4.2.1.17), encoded by WP_053547396.1.
- (3S)-3-Hydroxyadipyl-CoA + NAD+ <-> H+ + NADH + 3-Oxoadipyl-CoA in the cytosol. 3-hydroxyadipyl-CoA dehydrogenase (NAD+) (EC 1.1.1.35), no gene assigned.
- 2-Phosphoglycolate + H2O -> Glycolate + Phosphate in the cytosol. Phosphoglycolate phosphatase (EC 3.1.3.18), encoded by KZC50_RS04005 or KZC50_RS10670.
- Glycolate + Ubiquinone-8 -> Glyoxylate + Ubiquinol-8 in the cytosol. Glycolate oxidase, encoded by WP_053548474.1.
- Glycolate + Menaquinone 8 -> Glyoxylate + Menaquinol 8 in the cytosol. Glycolate oxidase, encoded by WP_053548474.1.
- 2-Demethylmenaquinone 8 + Glycolate -> 2-Demethylmenaquinol 8 + Glyoxylate in the cytosol. Glycolate oxidase, encoded by WP_053548474.1.
- D-Mannose 1-phosphate <-> D-Mannose 6-phosphate in the cytosol. Phosphomannomutase (EC 5.4.2.8), encoded by WP_053547869.1 or WP_053548556.1 or WP_064319310.1.
- H2O + D-Mannose 6-phosphate -> D-Mannose + Phosphate in the cytosol. Mannose 6-phosphate phosphatase, encoded by WP_053547197.1 or WP_053548976.1.
- ATP + D-Mannose -> ADP + H+ + D-Mannose 6-phosphate in the cytosol. Hexokinase (D-mannose:ATP) (EC 2.7.1.7), no gene assigned.
- 2-Deoxy-D-ribose 1-phosphate <-> 2-Deoxy-D-ribose 5-phosphate in the cytosol. Phosphopentomutase 2 (deoxyribose) (EC 5.4.2.7), no gene assigned.
- 2-Deoxy-D-ribose 5-phosphate -> Acetaldehyde + Glyceraldehyde 3-phosphate in the cytosol. Deoxyribose-phosphate aldolase (EC 4.1.2.4), encoded by WP_053547591.1.
- Acetaldehyde + H2O + NAD+ -> Acetate + 2 H+ + NADH in the cytosol. Aldehyde dehydrogenase (acetaldehyde, NAD) (EC 1.2.1.5), encoded by WP_053546490.1 or exaC or WP_053549002.1 or WP_064319240.1.
- Acetaldehyde + H2O + NADP+ -> Acetate + 2 H+ + NADPH in the cytosol. Aldehyde dehydrogenase (acetaldehyde, NADP) (EC 1.2.1.5), encoded by exaC.
- L-Rhamnose <-> L-Rhamnulose in the cytosol. L-rhamnose isomerase (EC 5.3.1.14), encoded by WP_053547069.1.
- ATP + L-Rhamnulose -> ADP + H+ + L-Rhamnulose 1-phosphate in the cytosol. Rhamnulokinase (EC 2.7.1.5), encoded by WP_053547066.1.
- L-Rhamnulose 1-phosphate <-> Dihydroxyacetone phosphate + L-Lactaldehyde in the cytosol. Rhamnulose-1-phosphate aldolase (EC 4.1.2.19), no gene assigned.
- Glycerol 3-phosphate + NADP+ <-> Dihydroxyacetone phosphate + H+ + NADPH in the cytosol. Glycerol-3-phosphate dehydrogenase (NADP) (EC 1.1.1.94), encoded by WP_053548351.1.
- H2O + L-Lactaldehyde + NAD+ -> 2 H+ + L-Lactate + NADH in the cytosol. Lactaldehyde dehydrogenase (EC 1.2.1.22), encoded by exaC or WP_053549002.1.
- H2O + Sucrose -> D-Fructose + D-Glucose in the cytosol. Sucrose hydrolyzing enzyme (EC 3.2.1.48), encoded by WP_053546341.1 or WP_064319197.1.
- UDPglucose <-> UDPgalactose in the cytosol. UDPglucose 4-epimerase (EC 5.1.3.2), encoded by WP_053547102.1 or galE or WP_064319186.1.
- D-Xylose <-> D-Xylulose in the cytosol. Xylose isomerase (EC 5.3.1.5), encoded by WP_064319259.1.
- ATP + D-Xylulose -> ADP + H+ + D-Xylulose 5-phosphate in the cytosol. Xylulokinase (EC 2.7.1.17), encoded by WP_053547077.1 or WP_082908838.1.
- Glycerol 3-phosphate + H2O -> Glycerol + Phosphate in the cytosol. Glycerol-3-phosphatase (EC 3.1.3.21), encoded by WP_053548976.1.
- ATP + Glycerol -> ADP + Glycerol 3-phosphate + H+ in the cytosol. Glycerol kinase (EC 2.7.1.30), encoded by WP_064319306.1.
- H2O + Alpha-D-Ribose 5-phosphate -> Phosphate + D-Ribose in the cytosol. Ribose 5-phosphate phosphatase, encoded by WP_053548976.1.
- ATP + D-Ribose -> ADP + H+ + Alpha-D-Ribose 5-phosphate in the cytosol. Ribokinase (EC 2.7.1.15), encoded by WP_082334522.1.